Organism: Zoysia japonica ssp. nagirizaki
Source: MapMan bin assignment (PLAZA 5.0)

Genes assigned to this bin (1):
- Zjn_sc00002.1.g08930.1.am.mk

MapMan bin: Cell cycle organisation > cell cycle control > cyclin-dependent regulation > cyclin activities > cyclin (CYCJ)
Identifier: 13.1.1.1.6
Parent bin: Cell cycle organisation > cell cycle control > cyclin-dependent regulation > cyclin activities
